Triacylglycerol degradation in Fundulus heteroclitus

Class: Glycerolipid metabolism. Proteins placed by automatic annotation (unreviewed entries).

Member: triacylglycerol lipase (EC 3.1.1.3); hormone-sensitive lipase (EC 3.1.1.79). Genes: ENSFHEG00000006852.1 (A0A3Q2QCQ6)
  a triacylglycerol + H2O = a diacylglycerol + a fatty acid + H(+) [RHEA:12044]
  1-(9Z-octadecenoyl)-glycerol + H2O = glycerol + (9Z)-octadecenoate + H(+) [RHEA:38487]
  1,2,3-tri-(9Z-octadecenoyl)-glycerol + H2O = di-(9Z)-octadecenoylglycerol + (9Z)-octadecenoate + H(+) [RHEA:38575]
  1,2-di-(9Z-octadecenoyl)-glycerol + (9Z)-octadecenoate + H(+) = 1,2,3-tri-(9Z-octadecenoyl)-glycerol + H2O [RHEA:38379]
  2-(9Z-octadecenoyl)-glycerol + H2O = glycerol + (9Z)-octadecenoate + H(+) [RHEA:38491]
  2-(5Z,8Z,11Z,14Z-eicosatetraenoyl)-glycerol + H2O = glycerol + (5Z,8Z,11Z,14Z)-eicosatetraenoate + H(+) [RHEA:26132]
  cholesteryl (9Z-octadecenoate) + H2O = cholesterol + (9Z)-octadecenoate + H(+) [RHEA:33875]
  1-O-hexadecyl-2-acetyl-sn-glycerol + H2O = 1-O-hexadecyl-sn-glycerol + acetate + H(+) [RHEA:38563]
  1,3-di-(9Z-octadecenoyl)-glycerol + H2O = 1-(9Z-octadecenoyl)-glycerol + (9Z)-octadecenoate + H(+) [RHEA:39939]
  1,2-di-(9Z-octadecenoyl)-sn-glycerol + H2O = (9Z-octadecenoyl)-glycerol + (9Z)-octadecenoate + H(+) [RHEA:39935]
  2,3-di-(9Z)-octadecenoyl-sn-glycerol + H2O = 2-(9Z-octadecenoyl)-glycerol + (9Z)-octadecenoate + H(+) [RHEA:38383]
  1,2-di-(9Z-octadecenoyl)-glycerol + H2O = 2-(9Z-octadecenoyl)-glycerol + (9Z)-octadecenoate + H(+) [RHEA:38659]
  1,2-di-(9Z-octadecenoyl)-glycerol + H2O = (9Z-octadecenoyl)-glycerol + (9Z)-octadecenoate + H(+) [RHEA:38455]
  a monoacylglycerol + H2O = glycerol + a fatty acid + H(+) [RHEA:15245]
  all-trans-retinyl hexadecanoate + H2O = all-trans-retinol + hexadecanoate + H(+) [RHEA:13933]
  a diacylglycerol + H2O = a monoacylglycerol + a fatty acid + H(+) [RHEA:32731]
Member: triacylglycerol lipase (EC 3.1.1.3); hormone-sensitive lipase (EC 3.1.1.79). Genes: ENSFHEG00000006852.1 (A0A3Q2QEX4)
  a triacylglycerol + H2O = a diacylglycerol + a fatty acid + H(+) [RHEA:12044]
  1-(9Z-octadecenoyl)-glycerol + H2O = glycerol + (9Z)-octadecenoate + H(+) [RHEA:38487]
  1,2,3-tri-(9Z-octadecenoyl)-glycerol + H2O = di-(9Z)-octadecenoylglycerol + (9Z)-octadecenoate + H(+) [RHEA:38575]
  1,2-di-(9Z-octadecenoyl)-glycerol + (9Z)-octadecenoate + H(+) = 1,2,3-tri-(9Z-octadecenoyl)-glycerol + H2O [RHEA:38379]
  2-(9Z-octadecenoyl)-glycerol + H2O = glycerol + (9Z)-octadecenoate + H(+) [RHEA:38491]
  2-(5Z,8Z,11Z,14Z-eicosatetraenoyl)-glycerol + H2O = glycerol + (5Z,8Z,11Z,14Z)-eicosatetraenoate + H(+) [RHEA:26132]
  1,2-di-(9Z-octadecenoyl)-sn-glycerol + H2O = (9Z-octadecenoyl)-glycerol + (9Z)-octadecenoate + H(+) [RHEA:39935]
  a diacylglycerol + H2O = a monoacylglycerol + a fatty acid + H(+) [RHEA:32731]
  1,2-di-(9Z-octadecenoyl)-glycerol + H2O = (9Z-octadecenoyl)-glycerol + (9Z)-octadecenoate + H(+) [RHEA:38455]
  cholesteryl (9Z-octadecenoate) + H2O = cholesterol + (9Z)-octadecenoate + H(+) [RHEA:33875]
  all-trans-retinyl hexadecanoate + H2O = all-trans-retinol + hexadecanoate + H(+) [RHEA:13933]
  2,3-di-(9Z)-octadecenoyl-sn-glycerol + H2O = 2-(9Z-octadecenoyl)-glycerol + (9Z)-octadecenoate + H(+) [RHEA:38383]
  1,2-di-(9Z-octadecenoyl)-glycerol + H2O = 2-(9Z-octadecenoyl)-glycerol + (9Z)-octadecenoate + H(+) [RHEA:38659]
  a monoacylglycerol + H2O = glycerol + a fatty acid + H(+) [RHEA:15245]
  1-O-hexadecyl-2-acetyl-sn-glycerol + H2O = 1-O-hexadecyl-sn-glycerol + acetate + H(+) [RHEA:38563]
  1,3-di-(9Z-octadecenoyl)-glycerol + H2O = 1-(9Z-octadecenoyl)-glycerol + (9Z)-octadecenoate + H(+) [RHEA:39939]
Member: triacylglycerol lipase (EC 3.1.1.3); hormone-sensitive lipase (EC 3.1.1.79). Genes: ENSFHEG00000006852.1 (A0A3Q2P1M9)
  a triacylglycerol + H2O = a diacylglycerol + a fatty acid + H(+) [RHEA:12044]
  1-(9Z-octadecenoyl)-glycerol + H2O = glycerol + (9Z)-octadecenoate + H(+) [RHEA:38487]
  1,2,3-tri-(9Z-octadecenoyl)-glycerol + H2O = di-(9Z)-octadecenoylglycerol + (9Z)-octadecenoate + H(+) [RHEA:38575]
  2-(9Z-octadecenoyl)-glycerol + H2O = glycerol + (9Z)-octadecenoate + H(+) [RHEA:38491]
  1,2-di-(9Z-octadecenoyl)-glycerol + (9Z)-octadecenoate + H(+) = 1,2,3-tri-(9Z-octadecenoyl)-glycerol + H2O [RHEA:38379]
  2-(5Z,8Z,11Z,14Z-eicosatetraenoyl)-glycerol + H2O = glycerol + (5Z,8Z,11Z,14Z)-eicosatetraenoate + H(+) [RHEA:26132]
  a monoacylglycerol + H2O = glycerol + a fatty acid + H(+) [RHEA:15245]
  all-trans-retinyl hexadecanoate + H2O = all-trans-retinol + hexadecanoate + H(+) [RHEA:13933]
  1,3-di-(9Z-octadecenoyl)-glycerol + H2O = 1-(9Z-octadecenoyl)-glycerol + (9Z)-octadecenoate + H(+) [RHEA:39939]
  cholesteryl (9Z-octadecenoate) + H2O = cholesterol + (9Z)-octadecenoate + H(+) [RHEA:33875]
  2,3-di-(9Z)-octadecenoyl-sn-glycerol + H2O = 2-(9Z-octadecenoyl)-glycerol + (9Z)-octadecenoate + H(+) [RHEA:38383]
  1,2-di-(9Z-octadecenoyl)-glycerol + H2O = 2-(9Z-octadecenoyl)-glycerol + (9Z)-octadecenoate + H(+) [RHEA:38659]
  1-O-hexadecyl-2-acetyl-sn-glycerol + H2O = 1-O-hexadecyl-sn-glycerol + acetate + H(+) [RHEA:38563]
  a diacylglycerol + H2O = a monoacylglycerol + a fatty acid + H(+) [RHEA:32731]
  1,2-di-(9Z-octadecenoyl)-glycerol + H2O = (9Z-octadecenoyl)-glycerol + (9Z)-octadecenoate + H(+) [RHEA:38455]
  1,2-di-(9Z-octadecenoyl)-sn-glycerol + H2O = (9Z-octadecenoyl)-glycerol + (9Z)-octadecenoate + H(+) [RHEA:39935]
